Gut microbiome atlas model msp_0672: Reactions with no subsystem (part 3 of 3)
Organism: unclassified Opitutae (metagenomic species pangenome msp_0672)
503 reactions.

336. UDP-N-acetyl-D-glucosamine:phosphatidylinositol, EC 2.4.1.198
   UDP-N-acetylglucosamine + 1-Phosphatidyl-myo-inositol ⇌ UDP + N-Acetyl-D-glucosaminylphosphatidylinositol  (cytosol)

337. Hydorogen-peroxide:hydrogen-peroxide oxidoreductase, EC 1.11.1.6
   2 O2 + 2 3-Hydroxyanthranilate → 2 H2O2 + 2 H+ + Cinnavalininate  (cytosol)

338. rxn06285, EC 2.1.1.72
   S-Adenosyl-L-methionine + DNA adenine → S-Adenosyl-homocysteine + H+ + DNA 6-methylaminopurine  (cytosol)

339. tRNA-uridine uracilmutase, EC 5.4.99.12
   tRNA uridine → tRNA pseudouridine  (cytosol)

340. alpha-L-fucoside fucohydrolase, EC 3.2.1.51
   H2O + alpha-L-Fucoside → Alcohol + L-Fucose  (cytosol)

341. rxn06394, EC 3.2.1.18
   H2O + GM3 → Neu5Ac + LacCer  (cytosol)

342. tRNA-guanine:queuine tRNA-ribosyltransferase, EC 2.4.2.29
   Base Q + tRNA guanine → H+ + Guanine + tRNA queuine  (cytosol)

343. Monoamide of a dicarboxylic acid amidohydrolase, EC 3.5.1.3
   H2O + Monoamide of a dicarboxylic acid → NH3 + Dicarboxylate  (cytosol)

344. Monocarboxylic acid amide amidohydrolase, EC 3.5.1.4
   H2O + Monocarboxylic acid amide → NH3 + Carboxylic acid  (cytosol)

345. NADH:protein-disulfide oxidoreductase, EC 1.8.1.8
   NAD + Protein dithiol → NADH + H+ + Protein disulfide  (cytosol)

346. NADPH:protein-disulfide oxidoreductase, EC 1.8.1.8
   NADP + Protein dithiol ⇌ NADPH + H+ + Protein disulfide  (cytosol)

347. UDPglucose:poly(glycerol-phosphate) alpha-D-glucosyltransferase, EC 2.4.1.52
   UDP-glucose + (Glycerophosphate)n ⇌ UDP + alpha-D-Glucosylpoly(glycerol phosphate)  (cytosol)

348. S-(2-Hydroxyacyl)glutathione hydrolase, EC 3.1.2.6
   H2O + S-(2-Hydroxyacyl)glutathione → GSH + 2-Hydroxy carboxylate  (cytosol)

349. Aminoacyl-tRNA aminoacylhydrolase, EC 3.1.1.29
   H2O + N-Substituted aminoacyl-tRNA → H+ + tRNA + N-Substituted amino acid  (cytosol)

350. 2'-Deoxyribonucleoside diphosphate:oxidized-thioredoxin, EC 1.17.4.1
   trdrd + Ribonucleoside diphosphate → H2O + 2'-Deoxyribonucleoside diphosphate + trdox  (cytosol)

351. 2'-Deoxyribonucleoside triphosphate:oxydized-thioredoxin, EC 1.17.4.2
   Ribonucleoside triphosphate + trdrd → H2O + 2'-Deoxyribonucleoside triphosphate + trdox  (cytosol)

352. Digalactosyl-diacylglycerol galactohydrolase, EC 3.2.1.22
   H2O + DGDG → Galactose + MGDG  (cytosol)

353. rxn06760, EC 3.2.1.18
   H2O + GD1a → Neu5Ac + GM1  (cytosol)

354. D-Galactosyl-N-acetyl-D-galactosaminyl-(N-acetylneuraminyl)-D-, EC 3.2.1.23
   H2O + GM1 → Galactose + GM2  (cytosol)

355. rxn06752, EC 3.2.1.18
   H2O + GM2 → Neu5Ac + GA2  (cytosol)

356. Cyanoglycoside glucohydrolase, EC 3.2.1.21
   H2O + Cyanoglycoside → D-Glucose + Cyanohydrin  (cytosol)

357. rxn06889, EC 1.1.1.1
   cis-3-Chloro-2-propene-1-ol → 2 H+ + cis-3-Chloroallyl aldehyde  (cytosol)

358. rxn07056, EC 3.5.1.1, 3.5.1.2, 3.5.1.3, 3.5.1.4, 3.5.1.5, 3.5.1.6, 3.5.1.12, 3.5.1.19, 3.5.1.20, 3.5.1.29, 3.5.1.30, 3.5.1.35, 3.5.1.38, 3.5.1.42, 3.5.1.43, 3.5.1.44
   H2O + Amide → NH3 + Carboxylic acid  (cytosol)

359. FAD AMP-lyase (cyclic-FMN-forming), EC 4.6.1.15
   AMP + Riboflavin cyclic-4',5'-phosphate → FAD  (cytosol)

360. rxn07846, EC 4.6.1.-
   2 GTP ⇌ 2 PPi + cdiGMP  (cytosol)

361. 3-oxoacyl-[acyl-carrier-protein] reductase (n-C4:0), EC 1.1.1.100
   NADPH + H+ + Acetoacetyl-ACP → NADP + (R)-3-Hydroxyacyl-[acyl-carrier protein]  (cytosol)

362. 3-oxoacyl-[acyl-carrier-protein] synthase (n-C12:1), EC 2.3.1.41
   H+ + Malonyl-acyl-carrierprotein- + cis-dec-3-enoyl-[acyl-carrier protein] → CO2 + ACP + 3-oxo-cis-dodec-5-enoyl-[acyl-carrier protein]  (cytosol)

363. 3-oxoacyl-[acyl-carrier-protein] reductase (n-C12:1), EC 1.1.1.100
   NADPH + H+ + 3-oxo-cis-dodec-5-enoyl-[acyl-carrier protein] → NADP + (R)-3-hydroxy-cis-dodec-5-enoyl-[acyl-carrier protein]  (cytosol)

364. 4-amino-2-methyl-5-phosphomethylpyrimidine synthetase
   H2O + NAD + AIR → NADH + 2 Formate + 4 H+ + 4-Amino-5-phosphomethyl-2-methylpyrimidine  (cytosol)

365. Biotin synthase, EC 2.8.1.6
   S-Adenosyl-L-methionine + S + Dethiobiotin → L-Methionine + H+ + BIOT + 5'-Deoxyadenosine  (cytosol)

366. diacylglycerol kinase (n-C12:0), EC 2.7.1.107
   ATP + 1,2-Diacyl-sn-glycerol didodecanoyl → ADP + 1,2-didodecanoyl-sn-glycerol 3-phosphate  (cytosol)

367. diacylglycerol kinase (n-C14:0), EC 2.7.1.107
   ATP + 1,2-Diacyl-sn-glycerol ditetradecanoyl → ADP + 1,2-ditetradecanoyl-sn-glycerol 3-phosphate  (cytosol)

368. diacylglycerol kinase (n-C14:1), EC 2.7.1.107
   ATP + 1,2-Diacyl-sn-glycerol ditetradec-7-enoyl → ADP + 1,2-ditetradec-7-enoyl-sn-glycerol 3-phosphate  (cytosol)

369. diacylglycerol kinase (n-C16:0), EC 2.7.1.107
   ATP + 1,2-Diacyl-sn-glycerol dihexadecanoyl → ADP + 1,2-dihexadecanoyl-sn-glycerol 3-phosphate  (cytosol)

370. diacylglycerol kinase (n-C16:1), EC 2.7.1.107
   ATP + 1,2-Diacyl-sn-glycerol dihexadec-9-enoyl → ADP + 1,2-dihexadec-9-enoyl-sn-glycerol 3-phosphate  (cytosol)

371. diacylglycerol kinase (n-C18:0), EC 2.7.1.107
   ATP + 1,2-Diacyl-sn-glycerol dioctadecanoyl → ADP + 1,2-dioctadecanoyl-sn-glycerol 3-phosphate  (cytosol)

372. diacylglycerol kinase (n-C18:1), EC 2.7.1.107
   ATP + 1,2-Diacyl-sn-glycerol dioctadec-11-enoyl → ADP + 1,2-dioctadec-11-enoyl-sn-glycerol 3-phosphate  (cytosol)

373. enoyl-[acyl-carrier-protein] reductase (NADH) (n-C12:1), EC 1.3.1.9
   NADH + H+ + trans-3-cis-5-dodecenoyl-[acyl-carrier protein] → NAD + cis-dodec-5-enoyl-[acyl-carrier protein]  (cytosol)

374. 3-oxoacyl-[acyl-carrier-protein] synthase (n-C14:1), EC 2.3.1.41
   H+ + Malonyl-acyl-carrierprotein- + cis-dodec-5-enoyl-[acyl-carrier protein] → CO2 + ACP + 3-oxo-cis-myristol-7-eoyl-[acyl-carrier protein]  (cytosol)

375. 3-oxoacyl-[acyl-carrier-protein] reductase (n-C14:1), EC 1.1.1.100
   NADPH + H+ + 3-oxo-cis-myristol-7-eoyl-[acyl-carrier protein] → NADP + (R)-3-hydroxy-cis-myristol-7-eoyl-[acyl-carrier protein]  (cytosol)

376. enoyl-[acyl-carrier-protein] reductase (NADH) (n-C14:1), EC 1.3.1.9
   NADH + H+ + trans-3-cis-7-myristoleoyl-[acyl-carrier protein] → NAD + Tetradecenoyl-ACP  (cytosol)

377. enoyl-[acyl-carrier-protein] reductase (NADH) (n-C16:1), EC 1.3.1.9
   NADH + H+ + trans-3-cis-9-palmitoleoyl-[acyl-carrier protein] → NAD + Hexadecenoyl-ACP  (cytosol)

378. enoyl-[acyl-carrier-protein] reductase (NADH) (n-C18:0), EC 1.3.1.9
   NADH + H+ + trans-octadec-2-enoyl-[acyl-carrier protein] → NAD + Octadecanoyl-ACP  (cytosol)

379. enoyl-[acyl-carrier-protein] reductase (NADH) (n-C18:1), EC 1.3.1.9
   NADH + H+ + trans-3-cis-11-vacceoyl-[acyl-carrier protein] → NAD + Octadecenoyl-ACP  (cytosol)

380. fatty-acid-CoA ligase (decanoate transport via vectoral Co-A coupling), EC 6.2.1.3
   ATP + CoA + H+ + Decanoate → PPi + AMP + Decanoyl-CoA  (cytosol)

381. fatty-acid-CoA ligase (hexanoate transport via vectoral Co-A coupling), EC 6.2.1.3
   ATP + CoA + H+ + Hexanoate → PPi + AMP + Hexanoyl-CoA  (cytosol)

382. fatty-acid-CoA ligase (octanoate transport via vectoral Co-A coupling), EC 6.2.1.3
   ATP + CoA + H+ + octanoate → PPi + AMP + Octanoyl-CoA  (cytosol)

383. Glycerophosphodiester phosphodiesterase (Glycerophosphoserine), EC 3.1.4.46
   H2O + Glycerophosphoserine → L-Serine + Glycerol-3-phosphate  (cytosol)

384. Phosphatidylserine syntase (Ecoli), EC 2.7.8.8
   L-Serine + CDP-diacylglycerol → CMP + phosphatidylserine (Ecoli)  (cytosol)

385. Phosphatidylserine decarboxylase (Ecoli), EC 4.1.1.65
   H+ + phosphatidylserine (Ecoli) → CO2 + Phosphatidylethanolamine (Ecoli)  (cytosol)

386. Lysophospholipase L1 (2-acylglycerophosphoethanolamine, n-C12:0) (periplasm), EC 3.1.1.5
   H2O + 1-Acyl-sn-glycero-3-phosphoethanolamine dodecanoyl → H+ + Glycerophosphoethanolamine + ddca  (cytosol)

387. Lysophospholipase L1 (2-acylglycerophosphoethanolamine, n-C14:0) (periplasm), EC 3.1.1.5
   H2O + 1-Acyl-sn-glycero-3-phosphoethanolamine tetradecanoyl → H+ + Glycerophosphoethanolamine + Myristic acid  (cytosol)

388. Lysophospholipase L1 (2-acylglycerophosphoethanolamine, n-C14:1) (periplasm), EC 3.1.1.5
   H2O + 1-Acyl-sn-glycero-3-phosphoethanolamine tetradec-7-enoyl → H+ + Glycerophosphoethanolamine + tetradecenoate  (cytosol)

389. Lysophospholipase L1 (2-acylglycerophosphoethanolamine, n-C16:0) (periplasm), EC 3.1.1.5
   H2O + 1-Acyl-sn-glycero-3-phosphoethanolamine hexadecanoyl → H+ + Palmitate + Glycerophosphoethanolamine  (cytosol)

390. Lysophospholipase L1 (2-acylglycerophosphoethanolamine, n-C16:1) (periplasm), EC 3.1.1.5
   H2O + 1-Acyl-sn-glycero-3-phosphoethanolamine hexadec-9-enoyl → H+ + Glycerophosphoethanolamine + hexadecenoate  (cytosol)

391. Lysophospholipase L1 (2-acylglycerophosphoethanolamine, n-C18:0) (periplasm), EC 3.1.1.5
   H2O + H+ + L-2-Lysophosphatidylethanolamine → Glycerophosphoethanolamine + ocdca  (cytosol)

392. Lysophospholipase L1 (2-acylglycerophosphoethanolamine, n-C18:1) (periplasm), EC 3.1.1.5
   H2O + L-2-Lysophosphatidylethanolamine → H+ + Glycerophosphoethanolamine + octadecenoate  (cytosol)

393. Lysophospholipase L1 (2-acylglycerophosphoglycerol, n-C12:0) (periplasm), EC 3.1.1.5
   H2O + 1-Acyl-sn-glycero-3-phosphoglycerol dodecanoyl → H+ + ddca + Glycerophosphoglycerol  (cytosol)

394. Glycerophosphodiester phosphodiesterase (Glycerophosphoglycerol), EC 3.1.4.46
   H2O + Glycerophosphoglycerol → Glycerol-3-phosphate + Glycerol  (cytosol)

395. Lysophospholipase L1 (2-acylglycerophosphoglycerol, n-C14:0) (periplasm), EC 3.1.1.5
   H2O + 1-Acyl-sn-glycero-3-phosphoglycerol tetradecanoyl → H+ + Glycerophosphoglycerol + Myristic acid  (cytosol)

396. Lysophospholipase L1 (2-acylglycerophosphoglycerol, n-C14:1) (periplasm), EC 3.1.1.5
   H2O + 1-Acyl-sn-glycero-3-phosphoglycerol tetradec-7-enoyl → H+ + Glycerophosphoglycerol + tetradecenoate  (cytosol)

397. Lysophospholipase L1 (2-acylglycerophosphoglycerol, n-C16:0) (periplasm), EC 3.1.1.5
   H2O + 1-Acyl-sn-glycero-3-phosphoglycerol hexadecanoyl → H+ + Palmitate + Glycerophosphoglycerol  (cytosol)

398. Lysophospholipase L1 (2-acylglycerophosphoglycerol, n-C16:1) (periplasm), EC 3.1.1.5
   H2O + 1-Acyl-sn-glycero-3-phosphoglycerol hexadec-9-enoyl → H+ + Glycerophosphoglycerol + hexadecenoate  (cytosol)

399. Lysophospholipase L1 (2-acylglycerophosphoglycerol, n-C18:0) (periplasm), EC 3.1.1.5
   H2O + 1-Acyl-sn-glycero-3-phosphoglycerol octadecanoyl → H+ + ocdca + Glycerophosphoglycerol  (cytosol)

400. Lysophospholipase L1 (2-acylglycerophosphoglycerol, n-C18:1) (periplasm), EC 3.1.1.5
   H2O + 1-Acyl-sn-glycero-3-phosphoglycerol octadec-11-enoyl → H+ + Glycerophosphoglycerol + octadecenoate  (cytosol)

401. Lysophospholipase L2 (2-acylglycerophosphotidate, n-C12:0), EC 3.1.1.5
   H2O + 2-dodecanoyl-sn-glycerol 3-phosphate → H+ + Glycerol-3-phosphate + ddca  (cytosol)

402. Lysophospholipase L2 (2-acylglycerophosphotidate, n-C14:0), EC 3.1.1.5
   H2O + 2-tetradecanoyl-sn-glycerol 3-phosphate → H+ + Glycerol-3-phosphate + Myristic acid  (cytosol)

403. Lysophospholipase L2 (2-acylglycerophosphotidate, n-C14:1), EC 3.1.1.5
   H2O + 2-tetradec-7-enoyl-sn-glycerol 3-phosphate → H+ + Glycerol-3-phosphate + tetradecenoate  (cytosol)

404. Lysophospholipase L2 (2-acylglycerophosphotidate, n-C16:0), EC 3.1.1.5
   H2O + 2-hexadecanoyl-sn-glycerol 3-phosphate → H+ + Glycerol-3-phosphate + Palmitate  (cytosol)

405. Lysophospholipase L2 (2-acylglycerophosphotidate, n-C16:1), EC 3.1.1.5
   H2O + 2-hexadec-9-enoyl-sn-glycerol 3-phosphate → H+ + Glycerol-3-phosphate + hexadecenoate  (cytosol)

406. Lysophospholipase L2 (2-acylglycerophosphotidate, n-C18:0), EC 3.1.1.5
   H2O + 2-octadecanoyl-sn-glycerol 3-phosphate → H+ + Glycerol-3-phosphate + ocdca  (cytosol)

407. Lysophospholipase L2 (2-acylglycerophosphotidate, n-C18:1), EC 3.1.1.5
   H2O + 2-octadec-11-enoyl-sn-glycerol 3-phosphate → H+ + Glycerol-3-phosphate + octadecenoate  (cytosol)

408. Lysophospholipase L2 (2-acylglycerophosphoethanolamine, n-C12:0), EC 3.1.1.5
   H2O + 2-Acyl-sn-glycero-3-phosphoethanolamine dodecanoyl → H+ + Glycerophosphoethanolamine + ddca  (cytosol)

409. Lysophospholipase L2 (2-acylglycerophosphoethanolamine, n-C14:0), EC 3.1.1.5
   H2O + 2-Acyl-sn-glycero-3-phosphoethanolamine tetradecanoyl → H+ + Glycerophosphoethanolamine + Myristic acid  (cytosol)

410. Lysophospholipase L2 (2-acylglycerophosphoethanolamine, n-C14:1), EC 3.1.1.5
   H2O + 2-Acyl-sn-glycero-3-phosphoethanolamine tetradec-7-enoyl → H+ + Glycerophosphoethanolamine + tetradecenoate  (cytosol)

411. Lysophospholipase L2 (2-acylglycerophosphoethanolamine, n-C16:0), EC 3.1.1.5
   H2O + 2-Acyl-sn-glycero-3-phosphoethanolamine (n-C16:0) → H+ + Palmitate + Glycerophosphoethanolamine  (cytosol)

412. Lysophospholipase L2 (2-acylglycerophosphoethanolamine, n-C16:1), EC 3.1.1.5
   H2O + 2-Acyl-sn-glycero-3-phosphoethanolamine hexadec-9-enoyl → H+ + Glycerophosphoethanolamine + hexadecenoate  (cytosol)

413. Lysophospholipase L2 (2-acylglycerophosphoethanolamine, n-C18:0), EC 3.1.1.5
   H2O + 2-Acyl-sn-glycero-3-phosphoethanolamine (n-C18:0) → H+ + Glycerophosphoethanolamine + ocdca  (cytosol)

414. Lysophospholipase L2 (2-acylglycerophosphoethanolamine, n-C18:1), EC 3.1.1.5
   H2O + 2-Acyl-sn-glycero-3-phosphoethanolamine octadec-11-enoyl → H+ + Glycerophosphoethanolamine + octadecenoate  (cytosol)

415. Lysophospholipase L2 (2-acylglycerophosphoglycerol, n-C12:0), EC 3.1.1.5
   H2O + 2-Acyl-sn-glycero-3-phosphoglycerol dodecanoyl → H+ + ddca + Glycerophosphoglycerol  (cytosol)

416. Lysophospholipase L2 (2-acylglycerophosphoglycerol, n-C14:0), EC 3.1.1.5
   H2O + 2-Acyl-sn-glycero-3-phosphoglycerol tetradecanoyl → H+ + Glycerophosphoglycerol + Myristic acid  (cytosol)

417. Lysophospholipase L2 (2-acylglycerophosphoglycerol, n-C14:1), EC 3.1.1.5
   H2O + 2-Acyl-sn-glycero-3-phosphoglycerol tetradec-7-enoyl → H+ + Glycerophosphoglycerol + tetradecenoate  (cytosol)

418. Lysophospholipase L2 (2-acylglycerophosphoglycerol, n-C16:0), EC 3.1.1.5
   H2O + 2-Acyl-sn-glycero-3-phosphoglycerol hexadecanoyl → H+ + Palmitate + Glycerophosphoglycerol  (cytosol)

419. Lysophospholipase L2 (2-acylglycerophosphoglycerol, n-C16:1), EC 3.1.1.5
   H2O + 2-Acyl-sn-glycero-3-phosphoglycerol hexadec-9-enoyl → H+ + Glycerophosphoglycerol + hexadecenoate  (cytosol)

420. Lysophospholipase L2 (2-acylglycerophosphoglycerol, n-C18:0), EC 3.1.1.5
   H2O + 2-Acyl-sn-glycero-3-phosphoglycerol octadecanoyl → H+ + ocdca + Glycerophosphoglycerol  (cytosol)

421. Lysophospholipase L2 (2-acylglycerophosphoglycerol, n-C18:1), EC 3.1.1.5
   H2O + 2-Acyl-sn-glycero-3-phosphoglycerol octadec-11-enoyl → H+ + Glycerophosphoglycerol + octadecenoate  (cytosol)

422. Lysyl-tRNA synthetase, EC 6.1.1.6
   ATP + L-Lysine + H+ + tRNA(Lys) → PPi + AMP + L-Lysine-tRNA (Lys)  (cytosol)

423. 5'-nucleotidase (dIMP), EC 3.1.3.5
   H2O + dIMP → Phosphate + H+ + Deoxyinosine  (cytosol)

424. polyphosphate kinase, EC 2.7.4.1
   ATP + Phosphate + H+ ⇌ ADP + PPi  (cytosol)

425. 1,4-alpha-glucan branching enzyme, EC 2.4.1.18
   Amylose ⇌ Glycogen  (cytosol)

426. cpd00155 phosphorylase, EC 2.4.1.1
   Phosphate + H+ + Glycogen ⇌ Glucose-1-phosphate + glycogen(n-1)  (cytosol)

427. glycogen phosphorylase, EC 2.4.1.1
   Phosphate + H+ + branching glycogen ⇌ Glucose-1-phosphate + glycogen(n-1)branch  (cytosol)

428. glycogen synthase (ADPGlc), EC 2.4.1.21
   ADPglucose + glycogen(n-1) ⇌ ADP + Glycogen  (cytosol)

429. 1,4-alpha-glucan branching enzyme (glycogen -> bglycogen), EC 2.4.1.18
   Glycogen ⇌ branching glycogen  (cytosol)

430. glycogen synthase (UDPGlc), EC 2.4.1.11
   UDP-glucose + glycogen(n-1) ⇌ UDP + Glycogen  (cytosol)

431. fatty-acid--CoA ligase (n-C26:0), peroxisomal, EC 6.2.1.3
   ATP + CoA + H+ + hexacosanoate → PPi + AMP + Hexacosanoyl-CoA  (cytosol)

432. fatty-acid--CoA ligase (n-C24:0), peroxisomal, EC 6.2.1.3
   ATP + CoA + H+ + tetracosanoate → PPi + AMP + Lignoceroyl-CoA  (cytosol)

433. fatty-acyl-ACP hydrolase, EC 3.1.2.14
   H2O + Octadecynoyl-ACP → H+ + ACP + octadecynoate  (cytosol)

434. fatty-acid--CoA ligase (octadecynoate), EC 6.2.1.3
   ATP + CoA + H+ + octadecynoate → PPi + AMP + Octadecynoyl-CoA  (cytosol)

435. NADH dehydrogenase, mitochondrial, EC 1.6.99.3
   NADH + H+ + Ubiquinone-6 → NAD + Ubiquinol-6  (cytosol)

436. biotin synthase, EC 2.8.1.6
   S + Dethiobiotin → 2 H+ + BIOT  (cytosol)

437. ATP adenylyltransferase, EC 2.7.7.53
   GDP + GTP ⇌ Phosphate + H+ + GppppG  (cytosol)

438. ATP adenylyltransferase, EC 2.7.7.53
   Phosphate + H+ + P1-(5'-adenosyl),P4-(5'-guanosyl) tetraphosphate → ADP + GTP  (cytosol)

439. cytosine 5-methyltransferase, EC 2.1.1.37
   S-Adenosyl-L-methionine + Cytosine → S-Adenosyl-homocysteine + H+ + 5-Methylcytosine  (cytosol)

440. dihydroxy-acid dehydratase (2,3-dihydroxy-3-methylpentanoate), EC 4.2.1.9
   2,3-Dihydroxy-3-methylvalerate → H2O + (R)-2-Oxo-3-methylpentanoate  (cytosol)

441. alpha-amylase, EC 3.2.1.1
   Starch ⇌ Dextrin  (cytosol)

442. alpha-N-arabinofuranosidase, EC 3.2.1.55
   2 H2O + Arabinan ⇌ 3 L-Arabinose  (cytosol)

443. NAD kinase (GTP), EC 2.7.1.23
   NAD + GTP → NADP + GDP  (cytosol)

444. NAD kinase (dGTP), EC 2.7.1.23
   NAD + dGTP → NADP + dGDP  (cytosol)

445. NAD kinase (dTTP), EC 2.7.1.23
   NAD + TTP → NADP + dTDP  (cytosol)

446. Phosphatidylglycerol phosphate phosphatase (Ecoli), EC 3.1.3.27
   H2O + Phosphatidylglycerophosphate → Phosphate + H+ + Phospatidylglycerol (Ecoli)  (cytosol)

447. CDP-glycerol:poly(glycerophosphate) glycerophosphotransferase, EC 2.7.8.12
   45 CDPglycerol + N-Acetyl-beta-D-mannosaminyl-1,4-N-acetyl-D- glucosaminyldiphosphoundecaprenol → 45 CMP + Prenol-45n teichoic acid  (cytosol)

448. Poly(glycerol-phosphate) alpha-glucosyltransferase, EC 2.4.1.52
   45 UDP-glucose + Prenol-45n teichoic acid → 45 UDP + Prenol-45n teichoic acid-glucose substituted  (cytosol)

449. isoheptadecanoyl-phosphatidylserine decarboxylase, EC 4.1.1.65
   CO2 + Diisoheptadecanoylphosphatidylethanolamine → 2 H+ + Diisoheptadecanoylphosphatidylserine  (cytosol)

450. anteisoheptadecanoyl-phosphatidylserine decarboxylase, EC 4.1.1.65
   CO2 + Dianteisoheptadecanoylphosphatidylethanolamine → 2 H+ + Dianteisoheptadecanoylphosphatidylserine  (cytosol)

451. isotetradecanoyl-phosphatidylserine decarboxylase, EC 4.1.1.65
   CO2 + Diisotetradecanoylphosphatidylethanolamine → 2 H+ + Diisotetradecanoylphosphatidylserine  (cytosol)

452. isopentadecanoyl-phosphatidylserine decarboxylase, EC 4.1.1.65
   CO2 + Diisopentadecanoylphosphatidylethanolamine → 2 H+ + Diisopentadecanoylphosphatidylserine  (cytosol)

453. anteisopentadecanoyl-phosphatidylserine decarboxylase, EC 4.1.1.65
   CO2 + Dianteisopentadecanoylphosphatidylethanolamine → 2 H+ + Dianteisopentadecanoylphosphatidylserine  (cytosol)

454. isohexadecanoyl-phosphatidylserine decarboxylase, EC 4.1.1.65
   CO2 + Diisohexadecanoylphosphatidylethanolamine → 2 H+ + Diisohexadecanoylphosphatidylserine  (cytosol)

455. isoheptadecanoyl-Diacylglycerol kinase, EC 2.7.1.107
   ATP + 1,2-Diisoheptadecanoyl-sn-glycerol → ADP + 1,2-diisoheptadecanoyl-sn-glycerol 3-phosphate  (cytosol)

456. anteisoheptadecanoyl-Diacylglycerol kinase, EC 2.7.1.107
   ATP + 1,2-Dianteisoheptadecanoyl-sn-glycerol → ADP + 1,2-dianteisoheptadecanoyl-sn-glycerol 3-phosphate  (cytosol)

457. isotetradecanoyl-Diacylglycerol kinase, EC 2.7.1.107
   ATP + 1,2-Diisotetradecanoyl-sn-glycerol → ADP + 1,2-diisotetradecanoyl-sn-glycerol 3-phosphate  (cytosol)

458. isopentadecanoyl-Diacylglycerol kinase, EC 2.7.1.107
   ATP + 1,2-Diisopentadecanoyl-sn-glycerol → ADP + 1,2-diisopentadecanoyl-sn-glycerol 3-phosphate  (cytosol)

459. anteisopentadecanoyl-Diacylglycerol kinase, EC 2.7.1.107
   ATP + 1,2-Dianteisopentadecanoyl-sn-glycerol → ADP + 1,2-dianteisopentadecanoyl-sn-glycerol 3-phosphate  (cytosol)

460. isohexadecanoyl-Diacylglycerol kinase, EC 2.7.1.107
   ATP + 1,2-Diisohexadecanoyl-sn-glycerol → ADP + 1,2-diisohexadecanoyl-sn-glycerol 3-phosphate  (cytosol)

461. palmitoyl-lipoteichoic acid synthesis (n=24), linked, unsubstituted, EC 2.7.8.12
   24 CDPglycerol + Diglucosyl-1,2 dipalmitoylglycerol → 24 CMP + Palmitoyllipoteichoic acid (n=24), linked, unsubstituted  (cytosol)

462. palmitoyl-lipoteichoic acid synthesis (n=24), linked, glucose substituted, EC 2.4.1.52
   24 UDP-glucose + Palmitoyllipoteichoic acid (n=24), linked, unsubstituted → 24 UDP + Palmitoyllipoteichoic acid (n=24), linked, glucose substituted  (cytosol)

463. myristoyl-lipoteichoic acid synthesis (n=24), linked, unsubstituted, EC 2.7.8.12
   24 CDPglycerol + Diglucosyl-1,2 dimyristoylglycerol → 24 CMP + Myristoyllipoteichoic acid (n=24), linked, unsubstituted  (cytosol)

464. myristoyl-lipoteichoic acid synthesis (n=24), linked, glucose substituted, EC 2.4.1.52
   24 UDP-glucose + Myristoyllipoteichoic acid (n=24), linked, unsubstituted → 24 UDP + Myristoyllipoteichoic acid (n=24), linked, glucose substituted  (cytosol)

465. stearoyl-lipoteichoic acid synthesis (n=24), linked, unsubstituted, EC 2.7.8.12
   24 CDPglycerol + Diglucosyl-1,2 distearoylglycerol → 24 CMP + Stearoyllipoteichoic acid (n=24), linked, unsubstituted  (cytosol)

466. stearoyl-lipoteichoic acid synthesis (n=24), linked, glucose substituted, EC 2.4.1.52
   24 UDP-glucose + Stearoyllipoteichoic acid (n=24), linked, unsubstituted → 24 UDP + Stearoyllipoteichoic acid (n=24), linked, glucose substituted  (cytosol)

467. isoheptadecanoyl-lipoteichoic acid synthesis (n=24), linked, unsubstituted, EC 2.7.8.12
   24 CDPglycerol + Diglucosyl-1,2 diisoheptadecanoylglycerol → 24 CMP + Isoheptadecanoyllipoteichoic acid (n=24), linked, unsubstituted  (cytosol)

468. isoheptadecanoyl-lipoteichoic acid synthesis (n=24), linked, glucose substituted, EC 2.4.1.52
   24 UDP-glucose + Isoheptadecanoyllipoteichoic acid (n=24), linked, unsubstituted → 24 UDP + Isoheptadecanoyllipoteichoic acid (n=24), linked, glucose substituted  (cytosol)

469. anteisoheptadecanoyl-lipoteichoic acid synthesis (n=24), linked, unsubstituted, EC 2.7.8.12
   24 CDPglycerol + Diglucosyl-1,2 dianteisoheptadecanoylglycerol → 24 CMP + Anteisoheptadecanoyllipoteichoic acid (n=24), linked, unsubstituted  (cytosol)

470. anteisoheptadecanoyl-lipoteichoic acid synthesis (n=24), linked, glucose substituted, EC 2.4.1.52
   24 UDP-glucose + Anteisoheptadecanoyllipoteichoic acid (n=24), linked, unsubstituted → 24 UDP + Anteisoheptadecanoyllipoteichoic acid (n=24), linked, glucose substituted  (cytosol)

471. isotetradecanoyl-lipoteichoic acid synthesis (n=24), linked, unsubstituted, EC 2.7.8.12
   24 CDPglycerol + Diglucosyl-1,2 diisotetradecanoylglycerol → 24 CMP + Isotetradecanoyllipoteichoic acid (n=24), linked, unsubstituted  (cytosol)

472. isotetradecanoyl-lipoteichoic acid synthesis (n=24), linked, glucose substituted, EC 2.4.1.52
   24 UDP-glucose + Isotetradecanoyllipoteichoic acid (n=24), linked, unsubstituted → 24 UDP + Isotetradecanoyllipoteichoic acid (n=24), linked, glucose substituted  (cytosol)

473. isopentadecanoyl-lipoteichoic acid synthesis (n=24), linked, unsubstituted, EC 2.7.8.12
   24 CDPglycerol + Diglucosyl-1,2 diisopentadecanoylglycerol → 24 CMP + Isopentadecanoyllipoteichoic acid (n=24), linked, unsubstituted  (cytosol)

474. isopentadecanoyl-lipoteichoic acid synthesis (n=24), linked, glucose substituted, EC 2.4.1.52
   24 UDP-glucose + Isopentadecanoyllipoteichoic acid (n=24), linked, unsubstituted → 24 UDP + Isopentadecanoyllipoteichoic acid (n=24), linked, glucose substituted  (cytosol)

475. anteisopentadecanoyl-lipoteichoic acid synthesis (n=24), linked, unsubstituted, EC 2.7.8.12
   24 CDPglycerol + Diglucosyl-1,2 dianteisopentadecanoylglycerol → 24 CMP + Anteisopentadecanoyllipoteichoic acid (n=24), linked, unsubstituted  (cytosol)

476. anteisopentadecanoyl-lipoteichoic acid synthesis (n=24), linked, glucose substituted, EC 2.4.1.52
   24 UDP-glucose + Anteisopentadecanoyllipoteichoic acid (n=24), linked, unsubstituted → 24 UDP + Anteisopentadecanoyllipoteichoic acid (n=24), linked, glucose substituted  (cytosol)

477. isohexadecanoyl-lipoteichoic acid synthesis (n=24), linked, unsubstituted, EC 2.7.8.12
   24 CDPglycerol + Diglucosyl-1,2 diisohexadecanoylglycerol → 24 CMP + Isohexadecanoyllipoteichoic acid (n=24), linked, unsubstituted  (cytosol)

478. isohexadecanoyl-lipoteichoic acid synthesis (n=24), linked, glucose substituted, EC 2.4.1.52
   24 UDP-glucose + Isohexadecanoyllipoteichoic acid (n=24), linked, unsubstituted → 24 UDP + Isohexadecanoyllipoteichoic acid (n=24), linked, glucose substituted  (cytosol)

479. S-Adenosyl-L-methionine:tRNA (guanine-N1-)-methyltransferase, EC 2.1.1.31
   S-Adenosyl-L-methionine + tRNA guanine → S-Adenosyl-homocysteine + H+ + tRNA containing N1-methylguanine  (cytosol)

480. S-Adenosyl-L-methionine:tRNA (guanosine-2'-O-)-methyltransferase, EC 2.1.1.34
   S-Adenosyl-L-methionine + tRNA guanine → S-Adenosyl-homocysteine + H+ + tRNA containing 2'-O-methylguanosine  (cytosol)

481. 4-(phosphonooxy)threonine:NAD oxidoreductase, EC 1.1.1.262
   NAD + 4-(Phosphonooxy)-threonine ⇌ NADH + CO2 + 3-Amino-2-oxopropyl phosphate  (cytosol)

482. ferrochelatase
   Fe2+ + Protoporphyrin ⇌ Heme + 2 H+  (cytosol)

483. muconate cycloisomerase, EC 5.5.1.1
   H+ + cis,cis-Muconate ⇌ mucolactone  (cytosol)

484. adenine phosphoribosyltransferase, EC 2.4.2.7
   PPi + AICAR ⇌ PRPP + C04051  (cytosol)

485. 3-Hydroxybutyryl-CoA-hydratase
   H2O + Crotonyl-CoA ⇌ 3-Hydroxybutyryl-CoA  (cytosol)

486. 3-Hydroxybutyryl-CoA-reductase
   NAD + 3-Hydroxybutyryl-CoA ⇌ NADH + H+ + Acetoacetyl-CoA  (cytosol)

487. ferredoxin-NADP reductase, EC 1.18.1.2
   NADP + H+ + ferrodoxin (reduced form 4:2) ⇌ NADPH + ferrodoxin (oxidized form 4:2)  (cytosol)

488. NADH dehydrogenase (methylmenaquinone7 & no proton), EC 1.6.99.3
   NADH + H+ + methylmenaquinone 7 → NAD + methymenaquinol 7  (cytosol)

489. proline oxidase, EC 1.5.1.2
   L-Proline + Ubiquinone-8 → H+ + 1-Pyrroline-5-carboxylate + Ubiquinol-8  (cytosol)

490. Spermidine dehydrogenase
   4-Aminobutanal + 1,3-Propanediamine + FADH2 → H2O + FAD + Spermidine  (cytosol)

491. Peptidoglycan subunit synthesis
   2 Undecaprenyl-diphospho-N-acetylmuramoyl--N-acetylglucosamine-L-ala-D-glu-meso-2-6-diaminopimeloyl-D-ala-D-ala → 2 H+ + 2 Bactoprenyl diphosphate + two linked disacharide pentapeptide murein units (uncrosslinked, middle of chain)  (cytosol)

492. murein crosslinking transpeptidase 1B:(A2pm->A2pm) (periplasm)
   two linked disacharide pentapeptide murein units (uncrosslinked, middle of chain) ⇌ Ala-Ala + two disacharide linked murein units, pentapeptide corsslinked tripeptide (A2pm->A2pm) (middle of chain)  (cytosol)

493. murein L,D-endopeptidase (murein5px3p) (periplasm)
   H2O + two disacharide linked murein units, pentapeptide corsslinked tripeptide (A2pm->A2pm) (middle of chain) ⇌ two linked disacharide pentapeptide and tripeptide murein units (uncrosslinked, middle of chain)  (cytosol)

494. ATP:N-acetyl-D-glucosamine 1-phosphotransferase, EC 2.7.1.162
   ATP + N-Acetyl-D-glucosamine ⇌ ADP + N-Acetyl-D-glucosamine1-phosphate  (cytosol)

495. D-Gluconate:(acceptor) 2-oxidoreductase, EC 1.1.99.3
   FAD + GLCN ⇌ FADH2 + 2-Keto-D-gluconic acid  (cytosol)

496. [enzyme]-S-sulfanylcysteine:tRNA-uridine sulfurtransferase(ATP-hydrolysing), EC 2.8.1.4
   ATP + tRNA uridine + C15812 ⇌ PPi + AMP + C15811 + tRNA containing s2U  (cytosol)

497. Ferrocytochrome-c:hydrogen-peroxide oxidoreductase, EC 1.11.1.5
   H2O2 + 2 H+ + 2 Cytochrome c2+ → 2 H2O + 2 Cytochrome c3+  (cytosol)

498. AMP,sulfite:(acceptor) oxidoreductase, EC 1.8.99.2
   AMP + Cytochrome c3+ + Selenite → 2 H+ + Cytochrome c2+ + Adenylylselenate  (cytosol)

499. AMP,sulfite:(acceptor) oxidoreductase, EC 1.8.99.2
   2 Cytochrome c2+ + Adenylylselenate → AMP + 2 Cytochrome c3+ + Selenite  (cytosol)

500. Alditol:NAD+ 1-oxidoreductase, EC 1.1.1.21
   NADH + H+ + Aldose → NAD + Alditol  (cytosol)

501. Alditol:NADP+ 1-oxidoreductase, EC 1.1.1.21
   NADP + Alditol ⇌ NADPH + H+ + Aldose  (cytosol)

502. indolepyruvate ferredoxin oxidoreductase (hydroxyphenylpyvurate)
   CoA + p-hydroxyphenylpyruvate + 2 ferredoxin (oxidized) 2[4Fe-4S] ⇌ CO2 + H+ + 4-Hydroxyphenylacetyl-CoA + 2 ferredoxin (reduced) 2[4Fe-4S]  (cytosol)

503. Ech Hydrogenase
   ferredoxin (reduced) 2[4Fe-4S] ⇌ ferredoxin (oxidized) 2[4Fe-4S]  (cytosol)